Organism: Methylobacterium currus. Proteins placed by automatic annotation (unreviewed entries).

Member: phosphatidylglycerol--prolipoprotein diacylglyceryl transferase (EC 2.5.1.145). Genes: lgt (DA075_08790, A0A2R4WHI1)
  L-cysteinyl-[prolipoprotein] + a 1,2-diacyl-sn-glycero-3-phospho-(1'-sn-glycerol) = an S-1,2-diacyl-sn-glyceryl-L-cysteinyl-[prolipoprotein] + sn-glycerol 1-phosphate + H(+) [RHEA:56712]

Pathway: lipoprotein biosynthesis (diacylglyceryl transfer) (protein modification) in Methylobacterium currus.
